EMBL GEMs Lysobacter spongiicola DSM 21749: Methylglyoxal Metabolism
Organism: Lysobacter spongiicola DSM 21749
4 reactions and 5 genes.
The model file names no subsystems; reactions are grouped by the subsystem or pathway that their identifiers have in BiGG, VMH, KEGG or MetaCyc, so a group may be only a fragment of its pathway.

reaction | equation | compartment | EC | gene rule | PMID
Methylglyoxal synthase | Dihydroxyacetone phosphate -> Methylglyoxal + Phosphate | cytosol | 4.2.3.3 | WP_078757797.1 (can also be spontaneous) | -
Aldose reductase (methylglyoxal) | H+ + Methylglyoxal + Nicotinamide adenine dinucleotide phosphate - reduced -> Acetol + Nicotinamide adenine dinucleotide phosphate | cytosol | 1.1.1.- | WP_078758730.1 | -
Lactoylglutathione lyase | Reduced glutathione + Methylglyoxal -> (R)-S-Lactoylglutathione | cytosol | 4.4.1.5 | WP_078758187.1 | -
Hydroxyacylglutathione hydrolase | H2O + (R)-S-Lactoylglutathione -> Reduced glutathione + H+ + D-Lactate | cytosol | 3.1.2.6 | WP_078757583.1 or WP_078757899.1 | -

Genes: WP_078758730.1, WP_078757583.1, WP_078757899.1, WP_078758187.1, WP_078757797.1